# Cytoskeleton organisation > plastid movement

Organism: Triticum turgidum
Source: MapMan bin assignment (PLAZA 5.0)

Cytoskeleton organisation > plastid movement > motility factor (CHUP) (2):
TRITD1Bv1G218250, TRITD1Av1G220730

Cytoskeleton organisation > plastid movement > accessory motility factor (KAC) (2):
TRITD7Av1G055770, TRITD7Bv1G032030

Cytoskeleton organisation > plastid movement > actin filament-bundling factor (THRUMIN) (2):
TRITD3Bv1G075660, TRITD3Av1G068250

Cytoskeleton organisation > plastid movement > actin stability factor (PMI1) (4):
TRITD5Bv1G185000, TRITD1Bv1G126430, TRITD1Av1G131780, TRITD5Av1G192770

Cytoskeleton organisation > plastid movement > actin stability co-factor (PMIR) (2):
TRITD3Av1G166770, TRITD3Bv1G145060

Cytoskeleton organisation > plastid movement > actin filament reorganisation factor (JAC1) (2):
TRITD4Av1G015050 TRITD4Bv1G156470

Cytoskeleton organisation > plastid movement > WEB1-PMI2 actin filament reorganisation complex (6):
TRITD1Av1G160090, TRITD1Bv1G145580, TRITD2Av1G052770, TRITD2Bv1G064500, TRITD3Av1G174000, TRITD3Bv1G154690

Identifier: 20.5
Parent bin: Cytoskeleton organisation
Child terms with annotated genes: Cytoskeleton organisation > plastid movement > motility factor (CHUP) (2); Cytoskeleton organisation > plastid movement > accessory motility factor (KAC) (2); Cytoskeleton organisation > plastid movement > actin filament-bundling factor (THRUMIN) (2); Cytoskeleton organisation > plastid movement > actin stability factor (PMI1) (4); Cytoskeleton organisation > plastid movement > actin stability co-factor (PMIR) (2); Cytoskeleton organisation > plastid movement > actin filament reorganisation factor (JAC1) (2); Cytoskeleton organisation > plastid movement > WEB1-PMI2 actin filament reorganisation complex (6)
